Alpha-galactosidase A (Alpha-galactosidase, Dmel\CG5731, UniProt Q9VL27)

Organism: Drosophila melanogaster
EC: 3.2.1.-

Reactions catalysed
Galactosylceramide (d18:1/16:0) + D-Galactose <= Galabiosylceramide (d18:1/22:0)